Target: A6JGJ3
Organism: Rattus norvegicus (translated from human by orthology)
Evidence: text mining, prediction, high-throughput screens or automatic expansion of pathway diagrams; not curated as such by hand
Identifier: A6JGJ3

Text-mined or predicted regulation:
- A6HC66 regulates transcription of A6JGJ3 [PAZAR, DoRothEA confidence D; PMID 21447827]
- Transcription factors without a cited paper, each regulates transcription of A6JGJ3: A0A8I5ZMQ8 [ARACNe-GTEx, PAZAR, DoRothEA confidence D]; A0A8I5ZPH2, A6HID6, A6K0R2, Snapc4, Terf1 [ReMap, DoRothEA confidence D]; E2f4, Esr1, Ets1, Foxa1, Gata2, Gata3, Prdm14, Tfap2c [PAZAR, DoRothEA confidence D]